Organism: Schrenkiella parvula
Source: MapMan bin assignment (PLAZA 5.0)

Genes assigned to this bin (2):
- Sp4g00120
- Sp7g37220

MapMan bin: Vesicle trafficking > post-Golgi trafficking > vesicle tethering > TRAPP-II complex-specific components > component TRAPPC2L
Identifier: 22.3.4.6.3
Parent bin: Vesicle trafficking > post-Golgi trafficking > vesicle tethering > TRAPP-II complex-specific components
